358742.4 (emmamglass/ProbioticsAndWomensHealth): Pyruvate metabolism
Organism: Enterocloster aldenensis
15 reactions and 39 genes.
The model file names no subsystems; reactions are grouped by the subsystem or pathway that their identifiers have in BiGG, VMH, KEGG or MetaCyc, so a group may be only a fragment of its pathway.
The model names genes by KEGG entries, such as csq:CSCA_0766. These are probably homologs, not this organism's own genes.

reaction | equation | compartment | EC | gene rule | PMID
rxn33079_c: Glyoxalase Ii | (R)-S-Lactoylglutathione + H2O ⇌ GSH + D-Lactate + H+ | cytosol | 3.1.2.6 | csq:CSCA_0766 or ctx:Clo1313_2418 or eame:GXP68_16335 or cck:Ccar_10345 or bacc:BRDCF_p2243 or prg:RB151_013330 or haxi:HAALTHF_35130n or vpn:A21D_01442 or ruk:A4V00_12580 or cbol:CGC65_25680 or lacy:A4V08_18790 | -
rxn38132_c: (R)-S-Lactoylglutathione methylglyoxal-lyase (isomerizing) | (R)-S-Lactoylglutathione ⇌ 2-Oxopropanal + GSH | cytosol | 4.4.1.5 | cia:BEN51_02975 or lacy:A4V08_02520 or cbol:CGC65_18755 or mmed:Mame_04769 or cce:Ccel_1035 or abao:BEQ56_03775 or cbol:CGC65_08455 or rto:RTO_22890 or cpor:BED41_12395 | -
rxn01057_c: Lactate Racemase | L-Lactate ⇌ D-Lactate | cytosol | 5.1.2.1 | cfm:BJL90_04880 or ica:Intca_2465 | -
rxn34235_c: D-Lactate Dehydrogenase | NAD + D-Lactate ⇌ NADH + Pyruvate + H+ | cytosol | 1.1.1.28 | ebm:SG0102_13240 | -
rxn34258_c: Pyruvate Formate Lyase | CoA + Pyruvate ⇌ Formate + Acetyl-CoA | cytosol | 2.3.1.54 | pca:Pcar_1397 or pef:A7E78_06370 or dsy:DSY3016 or lacy:A4V08_19700 or cbol:CGC65_28105 | -
rxn33484_c: Acetyl Adenylate:Coa Acetyltransferase | CoA + Acetyl adenylate ⇌ AMP + Acetyl-CoA + H+ | cytosol | 6.2.1.1 | mhd:Marky_1817 | -
rxn00677_c: Acetyl-CoA:propanoate CoA-transferase | Acetyl-CoA + Propionate ⇌ Acetate + Propionyl-CoA | cytosol | 2.8.3.1 | hals:D7D81_18265 or tep:TepRe1_1826 or ibu:IB211_01396c | -
rxn32413_c: ATP:acetate adenylyltransferase | ATP + Acetate → Acetyl adenylate + PPi | cytosol | 6.2.1.1 | mhd:Marky_1817 | -
rxn00152_c: Pyruvate:oxygen 2-oxidoreductase (phosphorylating) | O2 + Phosphate + Pyruvate + H+ → Acetylphosphate + CO2 + H2O2 | cytosol | 1.2.3.3 | vbs:EGM51_17555 | -
rxn34196_c: Acylphosphatase | H2O + Acetylphosphate → Phosphate + Acetate + H+ | cytosol | 3.6.1.7 | cbol:CGC65_11605 | -
rxn01667_c: NTP:pyruvate O2-phosphotransferase | NTP + Pyruvate ⇌ NDP + Phosphoenolpyruvate + H+ | cytosol | 2.7.1.40 | cbol:CGC65_05400 | -
rxn33266_c: ATP:pyruvate, water phosphotransferase | H2O + ATP + Pyruvate → Phosphate + AMP + Phosphoenolpyruvate + 3 H+ | cytosol | 2.7.9.2 | bfi:CIY_23160 | -
rxn37872_c: 'malic' enzyme | NAD + L-Malate ⇌ NADH + CO2 + Pyruvate | cytosol | 1.1.1.38, 1.1.1.39 | cbol:CGC65_12995 | -
rxn20655_c: Ppdk | ATP + Phosphate + Pyruvate → PPi + AMP + Phosphoenolpyruvate + 2 H+ | cytosol | 2.7.9.1 | cbol:CGC65_06240 | -
rxn00162_c: Oxaloacetate Carboxy-Lyase (Pyruvate-Forming) | Oxaloacetate + H+ → CO2 + Pyruvate | cytosol | 1.1.1.38, 1.1.1.40, 4.1.1.112 | cbol:CGC65_04085 | -

Genes: mhd:Marky_1817, pca:Pcar_1397, pef:A7E78_06370, dsy:DSY3016, lacy:A4V08_19700, cbol:CGC65_28105, hals:D7D81_18265, tep:TepRe1_1826, ibu:IB211_01396c, csq:CSCA_0766, ctx:Clo1313_2418, eame:GXP68_16335, cck:Ccar_10345, bacc:BRDCF_p2243, prg:RB151_013330, haxi:HAALTHF_35130n, vpn:A21D_01442, ruk:A4V00_12580, cbol:CGC65_25680, lacy:A4V08_18790, cia:BEN51_02975, lacy:A4V08_02520, cbol:CGC65_18755, mmed:Mame_04769, cce:Ccel_1035, abao:BEQ56_03775, cbol:CGC65_08455, rto:RTO_22890, cpor:BED41_12395, cfm:BJL90_04880, ica:Intca_2465, vbs:EGM51_17555, cbol:CGC65_11605, cbol:CGC65_05400, cbol:CGC65_04085, bfi:CIY_23160, ebm:SG0102_13240, cbol:CGC65_12995, cbol:CGC65_06240